# Bacterial chemotaxis - Winmispira thermophila DSM 6192
KEGG pathway sta02030
Organism: Winmispira thermophila DSM 6192 (Prokaryotes > Bacteria > Spirochaetota > Winmispira)
Derived from the reference map by orthology, which does not show that the pathway is active here.
Class: Cellular Processes > Cell motility

Interactions and regulation (reference wiring, genes placed by orthology):
- cheA/STHERM_c01160 [cheA] activates cheY1 group (cheY1, cheY2, STHERM_c01170 [cheY], STHERM_c11540 [cheY], STHERM_c14150 [cheY]) and STHERM_c01220 [cheB]/STHERM_c21880 [cheB] by phosphorylation.
- STHERM_c01220 [cheB]/STHERM_c21880 [cheB] activates and inhibits STHERM_c01000 [mcp] group (STHERM_c01000 [mcp], STHERM_c01060 [mcp], STHERM_c01130 [mcp], STHERM_c01190 [mcp], STHERM_c02010 [mcp], STHERM_c02210 [mcp], STHERM_c02480 [mcp], STHERM_c02650 [mcp], STHERM_c04110 [mcp], STHERM_c08400 [mcp], STHERM_c11590 [mcp], STHERM_c15370 [mcp], STHERM_c15990 [mcp], STHERM_c20810 [mcp], STHERM_c20950 [mcp], STHERM_c21000 [mcp]) by demethylation.
- STHERM_c01000 [mcp] group activates the complex of cheW/STHERM_c01180 [cheW]/STHERM_c08810 [cheW] + cheA/STHERM_c01160 [cheA].
- cheY1 group acts indirectly on the complex of STHERM_c09240 [fliN] + STHERM_c09230 [fliM] + fliG/STHERM_c09110 [fliG].
- cheY1 group dissociates from cheC1.
- cheC1 binds cheD.
- cheD activates STHERM_c01000 [mcp] group.
- The complex of STHERM_c09240 [fliN] + STHERM_c09230 [fliM] + fliG/STHERM_c09110 [fliG] acts indirectly on the complex of motA + STHERM_c09210 [motB].
- STHERM_c01200 [cheR]/STHERM_c21890 [cheR] activates and inhibits STHERM_c01000 [mcp] group by methylation.
- cheC2/STHERM_c03610 [cheX]/STHERM_c10340 [cheX] inhibits cheY1 group by dephosphorylation.
- STHERM_c09240 [fliN] inhibits cheY1 group by dephosphorylation.
- D-Ribose activates STHERM_c20560 [rbsB].

Genes:
- STHERM_c01000: hypothetical protein [K03406]
- STHERM_c01060: hypothetical protein [K03406]
- STHERM_c01130: hypothetical protein [K03406]
- STHERM_c01190: hypothetical protein [K03406]
- STHERM_c02010: putative methyl-accepting chemotaxis protein [K03406]
- STHERM_c02210: predicted chemotaxis protein [K03406]
- STHERM_c02480: methyl-accepting chemotaxis protein [K03406]
- STHERM_c02650: putative protein involved in chemotaxis signal transduction [K03406]
- STHERM_c04110: methyl-accepting chemotaxis protein [K03406]
- STHERM_c08400: hypothetical protein [K03406]
- STHERM_c11590: hypothetical protein [K03406]
- STHERM_c15370: hypothetical protein [K03406]
- STHERM_c15990: hypothetical protein [K03406]
- STHERM_c20810: hypothetical protein [K03406]
- STHERM_c20950: hypothetical protein [K03406]
- STHERM_c21000: hypothetical protein [K03406]
- STHERM_c20560: ribose ABC transporter [K10439]
- STHERM_c01160: hypothetical protein [K03407; EC 2.7.13.3]
- cheA (STHERM_c17230): chemotaxis protein CheA [K03407; EC 2.7.13.3]
- STHERM_c01180: hypothetical protein [K03408]
- STHERM_c08810: purine-binding chemotaxis protein [K03408]
- cheW (STHERM_c17220): chemotaxis protein CheW [K03408]
- STHERM_c01170: hypothetical protein [K03413]
- cheY1 (STHERM_c03620): chemotaxis protein CheY [K03413]
- STHERM_c11540: transcriptional regulatory protein [K03413]
- STHERM_c14150: hypothetical protein [K03413]
- cheY2 (STHERM_c17200): chemotaxis protein CheY [K03413]
- cheC1 (STHERM_c03700): CheC, inhibitor of MCP methylation [K03410]
- STHERM_c03610: hypothetical protein [K03409]
- STHERM_c10340: hypothetical protein [K03409]
- cheC2 (STHERM_c17210): putative chemotaxis protein CheC [K03409]
- STHERM_c01220: transcriptional regulatory protein [K03412; EC 3.1.1.61, 3.5.1.44]
- STHERM_c21880: transcriptional regulatory protein [K03412; EC 3.1.1.61, 3.5.1.44]
- cheD (STHERM_c01210): probable chemoreceptor glutamine deamidase CheD [K03411; EC 3.5.1.44]
- STHERM_c01200: chemotaxis protein methyltransferase [K00575; EC 2.1.1.80]
- STHERM_c21890: chemotaxis protein methyltransferase [K00575; EC 2.1.1.80]
- STHERM_c09110: hypothetical protein [K02410]
- fliG (STHERM_c12950): flagellar motor switch protein FliG [K02410]
- STHERM_c09230: hypothetical protein [K02416]
- STHERM_c09240: hypothetical protein [K02417]
- motA (STHERM_c09200): chemotaxis protein MotA [K02556]
- STHERM_c09210: hypothetical protein [K02557]
